Organism: secondary endosymbiont of Ctenarytaina eucalypti. Proteins placed by automatic annotation (unreviewed entries).

Sub-pathway: glycine from L-serine
Step 1 of 1: glycine hydroxymethyltransferase (EC 2.1.2.1). Genes: glyA (A359_05390, J3VSL7)
  (6R)-5,10-methylene-5,6,7,8-tetrahydrofolate + glycine + H2O = (6S)-5,6,7,8-tetrahydrofolate + L-serine [RHEA:15481]

Pathway: glycine biosynthesis (amino-acid biosynthesis) in secondary endosymbiont of Ctenarytaina eucalypti.
